EMBL GEMs Hespellia stercorisuis DSM 15480: Energy Metabolism
Organism: Hespellia stercorisuis DSM 15480
7 reactions and 10 genes.
The model file names no subsystems; reactions are grouped by the subsystem or pathway that their identifiers have in BiGG, VMH, KEGG or MetaCyc, so a group may be only a fragment of its pathway.

1. Quinon:iron(III) oxidoreductase (FERIRDe)
   2 Fe3+ [extracellular space] + Ubiquinol [cytosol] => 2 Fe2+ [extracellular space] + 2 H+ [extracellular space] + Ubiquinone [cytosol]

2. NADH dehydrogenase (NADHDH)
   3 H+ [cytosol] + Nicotinamide adenine dinucleotide - reduced [cytosol] + Ubiquinone [cytosol] => Nicotinamide adenine dinucleotide [cytosol] + 2 H+ [extracellular space] + Ubiquinol [cytosol]
   Genes: WP_073103558.1 or WP_073103584.1 or WP_073108057.1 or WP_084533861.1

3. Succinate dehydrogenase cytochrome b (SUCD3)
   Flavin adenine dinucleotide reduced + Ubiquinone => Flavin adenine dinucleotide oxidized + Ubiquinol  (cytosol)
   Genes: WP_073111278.1

4. Ferredoxin NADH linked hydrogenase (HYDFDN)
   3 H+ + Nicotinamide adenine dinucleotide - reduced + Ferredoxin (reduced form 4:2) => 2 H2 + Nicotinamide adenine dinucleotide + Ferredoxin (oxidized form 4:2)  (cytosol)
   Genes: WP_073103582.1 and WP_073103584.1 and WP_073103587.1

5. Ferredoxin NADPH linked hydrogenase (HYDFDN2r)
   2 H2 + Nicotinamide adenine dinucleotide phosphate + Ferredoxin (oxidized form 4:2) <=> 3 H+ + Nicotinamide adenine dinucleotide phosphate - reduced + Ferredoxin (reduced form 4:2)  (cytosol)

6. Rubredoxin oxidoreductase (RDXR)
   Nicotinamide adenine dinucleotide - reduced + 2 Rubredoxin oxidized => H+ + Nicotinamide adenine dinucleotide + 2 Rubredoxin reduced  (cytosol)
   Genes: WP_073106970.1 and WP_073109482.1

7. Rubredoxin oxygen reductase (ROO)
   4 H+ + O2 + 4 Rubredoxin reduced => 2 H2O + 4 Rubredoxin oxidized  (cytosol)
   Genes: WP_073104818.1 and WP_073109482.1

Genes: WP_073103582.1, WP_073103584.1, WP_073103587.1, WP_073103558.1, WP_073108057.1, WP_084533861.1, WP_073106970.1, WP_073109482.1, WP_073104818.1, WP_073111278.1